MapMan bin: Chromatin organisation > histone chaperone activities > histone chaperone (ASF1)
Species: Beta vulgaris subsp. vulgaris
Database: MapMan bin assignment (MapMan store resource 534)
Identifier: 12.2.4
Parent bin: Chromatin organisation > histone chaperone activities

Genes assigned to this bin (2):
- bv8_193410_pdxh
- bv6_156170_hrno
